Organism: Telluria aromaticivorans. Proteins placed by automatic annotation (unreviewed entries).

Sub-pathway: glycolate from 2-phosphoglycolate
Step 1 of 1: phosphoglycolate phosphatase (EC 3.1.3.18). Genes: HGB41_17085 (A0A7Y2K156)
  2-phosphoglycolate + H2O = glycolate + phosphate [RHEA:14369]

Pathway: glycolate biosynthesis (organic acid metabolism) in Telluria aromaticivorans.
